A KEGG organism pathway
Organism: Acinetobacter zhairuonensis (Prokaryotes > Bacteria > other Gammaproteobacteria > Acinetobacter)
The steps and any description are KEGG's general ones. This genome's genes are matched to them by orthology.
Only part of this genome's gene assignments is listed here.

Reaction sequence 1 (genes listed for only part of it)
1) D-Fructose 6-phosphate + D-Glyceraldehyde 3-phosphate <=> D-Erythrose 4-phosphate + D-Xylulose 5-phosphate (R01067, EC 2.2.1.1). Catalysed by transketolase: tkt (ACJQW4_15515).
2) D-Erythrose 4-phosphate + D-Fructose 6-phosphate <=> Sedoheptulose 7-phosphate + D-Glyceraldehyde 3-phosphate. Reaction R08575.
3) Sedoheptulose 7-phosphate + D-Glyceraldehyde 3-phosphate <=> D-Ribose 5-phosphate + D-Xylulose 5-phosphate (R01641, EC 2.2.1.1). Catalysed by transketolase: tkt.
4) D-Xylulose 5-phosphate <=> D-Ribulose 5-phosphate. Reaction R01529.
5) D-Ribulose 5-phosphate <=> D-Ribose 5-phosphate. D-Ribose 5-phosphate <=> D-Ribulose 5-phosphate (R01056, EC 5.3.1.6). Catalysed by ribose 5-phosphate isomerase A: rpiA (ACJQW4_14705).

Further reactions
- D-Ribose 5-phosphate <=> 5-Phospho-alpha-D-ribose 1-diphosphate. ATP + D-Ribose 5-phosphate <=> AMP + 5-Phospho-alpha-D-ribose 1-diphosphate (R01049, EC 2.7.6.1). Catalysed by ribose-phosphate pyrophosphokinase: ACJQW4_00960.

This pathway is Pentose phosphate pathway - Acinetobacter zhairuonensis.
KEGG pathway azu00030
Class: Metabolism > Carbohydrate metabolism

Modules complete in this genome
- PRPP biosynthesis, ribose-5P => PRPP (M00005)
